Organism: Elachura formosa. Proteins placed by automatic annotation (unreviewed entries).

Member: 3-hydroxyisobutyryl-CoA hydrolase (EC 3.1.2.4). Genes: Hibch (ELAFOR_R11973, A0A851U859)
  3-hydroxy-2-methylpropanoyl-CoA + H2O = 3-hydroxy-2-methylpropanoate + CoA + H(+) [RHEA:20888]

Pathway: L-valine degradation (amino-acid degradation) in Elachura formosa.
